Organism: Acanthochromis polyacanthus. Proteins placed by automatic annotation (unreviewed entries).

Member: thymidylate synthase (EC 2.1.1.45). Genes: ENSAPOG00000017049.1 (A0A3Q1GJ14)
  dUMP + (6R)-5,10-methylene-5,6,7,8-tetrahydrofolate = 7,8-dihydrofolate + dTMP [RHEA:12104]

Pathway: dTTP biosynthesis (pyrimidine metabolism) in Acanthochromis polyacanthus.
